A KEGG organism pathway
Organism: Streptomyces collinus (Prokaryotes > Bacteria > Actinomycetota > Streptomyces)
Derived from the reference map by orthology, which does not show that the pathway is active here.
Only part of this genome's gene assignments is listed here.

Reaction sequence 1
(1) Pimeloyl-[acyl-carrier protein] => 8-Amino-7-oxononanoate. Pimeloyl-[acyl-carrier protein] + L-Alanine <=> 8-Amino-7-oxononanoate + Acyl-carrier protein + CO2 (R10124, EC 2.3.1.47). Catalysed by 8-amino-7-oxononanoate synthase: B446_06505.
(2) New starting compound: Pimeloyl-CoA => 8-Amino-7-oxononanoate. Pimeloyl-CoA + L-Alanine <=> 8-Amino-7-oxononanoate + CoA + CO2 (R03210, EC 2.3.1.47). Catalysed by 8-amino-7-oxononanoate synthase: B446_06505.
(3) 8-Amino-7-oxononanoate => 7,8-Diaminononanoate. S-Adenosyl-L-methionine + 8-Amino-7-oxononanoate <=> S-Adenosyl-4-methylthio-2-oxobutanoate + 7,8-Diaminononanoate (R03231, EC 2.6.1.62). Catalysed by adenosylmethionine---8-amino-7-oxononanoate aminotransferase: B446_06515.
(4) 7,8-Diaminononanoate => Dethiobiotin. ATP + 7,8-Diaminononanoate + CO2 <=> ADP + Orthophosphate + Dethiobiotin (R03182, EC 6.3.3.3). Catalysed by dethiobiotin synthetase: bioD (B446_06520).
(5) Dethiobiotin => Biotin. Dethiobiotin + Sulfur donor + 2 S-Adenosyl-L-methionine + 2 e- + 2 H+ <=> Biotin + 2 L-Methionine + 2 5'-Deoxyadenosine (R01078, EC 2.8.1.6). Catalysed by biotin synthase: B446_06510.

Further reactions
Malonyl-[acp] methyl ester => 3-Ketoglutaryl-[acp] methyl ester. Malonyl-[acp] methyl ester + Malonyl-[acyl-carrier protein] <=> 3-Ketoglutaryl-[acp] methyl ester + CO2 + Acyl-carrier protein (R10115, EC 2.3.1.179). Catalysed by 3-oxoacyl-[acyl-carrier-protein] synthase II: B446_12475, B446_23750.
3-Ketoglutaryl-[acp] methyl ester => 3-Hydroxyglutaryl-[acp] methyl ester. 3-Ketoglutaryl-[acp] methyl ester + NADPH + H+ <=> 3-Hydroxyglutaryl-[acp] methyl ester + NADP+ (R10116, EC 1.1.1.100). Catalysed by 3-oxoacyl-[acyl-carrier protein] reductase: B446_06940, B446_09400, B446_09515, B446_23760, B446_26935, B446_29300.
Glutaryl-[acp] methyl ester => 3-Ketopimeloyl-[acp] methyl ester. Glutaryl-[acp] methyl ester + Malonyl-[acyl-carrier protein] <=> 3-Ketopimeloyl-[acp] methyl ester + CO2 + Acyl-carrier protein (R10119, EC 2.3.1.179). Catalysed by 3-oxoacyl-[acyl-carrier-protein] synthase II: B446_12475, B446_23750.
3-Ketopimeloyl-[acp] methyl ester => 3-Hydroxypimeloyl-[acp] methyl ester. 3-Ketopimeloyl-[acp] methyl ester + NADPH + H+ <=> 3-Hydroxypimeloyl-[acp] methyl ester + NADP+ (R10120, EC 1.1.1.100). Catalysed by 3-oxoacyl-[acyl-carrier protein] reductase: B446_06940, B446_09400, B446_09515, B446_23760, B446_26935, B446_29300.
8-Amino-7-(carboxyamino)nonanoate => Dethiobiotin. 8-Amino-7-(carboxyamino)nonanoate + ATP <=> Dethiobiotin + ADP + Orthophosphate (R12934, EC 6.3.3.3). Catalysed by dethiobiotin synthetase: bioD.
Biotin => Biotinyl-5'-AMP. ATP + Biotin <=> Diphosphate + Biotinyl-5'-AMP (R01074, EC 6.3.4.15). Catalysed by BirA family transcriptional regulator, biotin operon repressor / biotin---[acetyl-CoA-carboxylase] ligase: B446_23115.
Biotinyl-5'-AMP => Holo-[carboxylase]. Biotinyl-5'-AMP + Apo-[carboxylase] <=> AMP + Holo-[carboxylase] (R05145, EC 6.3.4.15). Catalysed by BirA family transcriptional regulator, biotin operon repressor / biotin---[acetyl-CoA-carboxylase] ligase: B446_23115.

Name of this pathway: Biotin metabolism - Streptomyces collinus
KEGG pathway sci00780
Class: Metabolism > Metabolism of cofactors and vitamins

Modules complete in this genome
Biotin biosynthesis, pimeloyl-ACP/CoA => biotin (M00123)
